Arginine biosynthesis in Paludibacter propionicigenes WB4

Genome GCF_000183135.1 (Bacteroidota); 10 of 12 orthologous groups present.

- ArgA, N-acetylglutamate synthase (COG1246; EC 2.3.1.1): PALPR_RS03700 (WP_041620188.1, 189 aa), PALPR_RS07545 (WP_041620329.1, 147 aa), PALPR_RS07975 (WP_041620335.1, 160 aa), PALPR_RS09030 (WP_013445315.1, 184 aa), PALPR_RS11050 (WP_013445718.1, 150 aa)
  L-glutamate + acetyl-CoA = N-acetyl-L-glutamate + CoA + H(+)
- ArgB, N-acetylglutamate kinase (COG0548; EC 2.7.2.8): PALPR_RS08450 (WP_013445204.1, 256 aa)
  N-acetyl-L-glutamate + ATP = N-acetyl-L-glutamyl 5-phosphate + ADP
- ArgC, N-acetyl-gamma-glutamylphosphate reductase (COG0002; EC 1.2.1.38): PALPR_RS09965 (WP_013445495.1, 324 aa)
  N-acetyl-L-glutamate 5-semialdehyde + phosphate + NADP(+) = N-acetyl-L-glutamyl 5-phosphate + NADPH + H(+)
- ArgD, Acetylornithine aminotransferase (COG0160; EC 2.6.1.11): PALPR_RS01150 (WP_013443758.1, 448 aa), PALPR_RS02380 (WP_013444008.1, 436 aa)
  N(2)-acetyl-L-ornithine + 2-oxoglutarate = N-acetyl-L-glutamate 5-semialdehyde + L-glutamate
- ArgD, Acetylornithine aminotransferase (COG4992; EC 2.6.1.11;EC 2.6.1.17): PALPR_RS10895 (WP_013445685.1, 376 aa)
  N(2)-acetyl-L-ornithine + 2-oxoglutarate = N-acetyl-L-glutamate 5-semialdehyde + L-glutamate; N-succinyl-(2S,6S)-2,6-diaminopimelate + 2-oxoglutarate = (S)-2-succinylamino-6-oxoheptanedioate + L-glutamate
- ArgE, Acetylornithine deacetylase (COG0624; EC 3.5.1.16): PALPR_RS00635 (WP_013443658.1, 458 aa), PALPR_RS08415 (WP_013445198.1, 352 aa)
  N(2)-acetyl-L-ornithine + H2O = L-ornithine + acetate
- CarB, Carbamoylphosphate synthase large subunit (COG0458; EC 6.3.5.5): PALPR_RS02535 (WP_041620601.1, 1073 aa), PALPR_RS04710 (WP_013444470.1, 349 aa)
  hydrogencarbonate + L-glutamine + 2 ATP + H2O = carbamoyl phosphate + L-glutamate + 2 ADP + phosphate + 2 H(+)
- ArgF, Ornithine carbamoyltransferase (COG0078; EC 2.1.3.3): PALPR_RS08460 (WP_013445206.1, 317 aa)
  carbamoyl phosphate + L-ornithine = L-citrulline + phosphate + H(+)
- ArgG, Argininosuccinate synthase (COG0137; EC 6.3.4.5): PALPR_RS09510 (WP_013445405.1, 399 aa)
  L-citrulline + L-aspartate + ATP = 2-(N(omega)-L-arginino)succinate + AMP + diphosphate + H(+)
- ArgH, Argininosuccinate lyase (COG0165; EC 4.3.2.1): PALPR_RS09555 (WP_013445414.1, 445 aa)
  2-(N(omega)-L-arginino)succinate = fumarate + L-arginine
Not found in this genome: ArgJ (COG1364), CarA (COG0505)
